One subsystem of 1499973.35 (emmamglass/ProbioticsAndWomensHealth), a genome-scale metabolic model of Escherichia marmotae: 8 reactions and 8 genes.
The model file names no subsystems; reactions are grouped by the subsystem or pathway that their identifiers have in BiGG, VMH, KEGG or MetaCyc, so a group may be only a fragment of its pathway.
The model names genes by KEGG entries, such as ema:C1192_00075. These are probably homologs, not this organism's own genes.

reaction | equation | compartment | EC | gene rule | PMID
trans-2-Methyl-5-isopropylhexa-2,5-dienoyl-CoA hydro-lyase | trans-2-Methyl-5-isopropylhexa-2,5-dienoyl-CoA + H2O ⇌ 3-Hydroxy-2,6-dimethyl-5-methylene-heptanoyl-CoA | cytosol | 4.2.1.17 | ema:C1192_00075 or ema:C1192_16285 | -
cis-2-Methyl-5-isopropylhexa-2,5-dienoyl-CoA hydro-lyase | cis-2-Methyl-5-isopropylhexa-2,5-dienoyl-CoA + H2O ⇌ 3-Hydroxy-2,6-dimethyl-5-methylene-heptanoyl-CoA | cytosol | 4.2.1.17 | ema:C1192_00075 or ema:C1192_16285 | -
4-isopropenyl-7-methyloxepan-2-one lactonohydrolase | (4S,7R)-4-Isopropenyl-7-methyl-2-oxo-oxepanone + H2O → (3S)-6-Hydroxy-3-isopropenyl-heptanoate + H+ | cytosol | 3.1.1.83 | kphy:AOZ06_24390 or lmoi:VV02_16325 or lmoi:VV02_08280 or atn:FM020_16520 | -
Perillyl-alcohol:NAD+ oxidoreductase | Perillyl alcohol + NAD ⇌ Perillaldehyde + NADH + H+ | cytosol | 1.1.1.144 | ag:AAC25032 | -
limonene,NADPH:oxygen oxidoreductase | (+)-Limonene + NADPH + O2 + H+ → Limonene oxide + H2O + NADP | cytosol | 1.14.13.107 | msa:Mycsm_05927 | -
(S)-limonene,NADH:oxygen oxidoreductase | NADH + O2 + H+ + Limonene → (4S)-Limonene-1,2-epoxide + H2O + NAD | cytosol | 1.14.13.107 | msa:Mycsm_05927 | -
Limonene 1,2-Monooxygenase | NADH + O2 + H+ + (+)-Limonene → H2O + NAD + Limonene oxide | cytosol | 1.14.13.107 | msa:Mycsm_05927 | -
(S)-limonene,NADPH:oxygen oxidoreductase | NADPH + O2 + H+ + Limonene → H2O + NADP + (4S)-Limonene-1,2-epoxide | cytosol | 1.14.13.107 | msa:Mycsm_05927 | -

Genes: ema:C1192_00075, ema:C1192_16285, kphy:AOZ06_24390, lmoi:VV02_16325, lmoi:VV02_08280, atn:FM020_16520, ag:AAC25032, msa:Mycsm_05927

Subsystem: Limonene and pinene degradation